A KEGG organism pathway
Organism: Loa loa (eye worm) (Eukaryotes > Animals > other Ecdysozoa > Nematodes)
Projected from a reference pathway through KEGG orthologs, so not all of it need apply to this organism.

Reactions:
* Sulfate <=> Adenylyl sulfate. ATP + Sulfate <=> Diphosphate + Adenylyl sulfate (R00529, EC 2.7.7.4). Catalysed by 3'-phosphoadenosine 5'-phosphosulfate synthase: LOAG_05620.
* Adenylyl sulfate => 3'-Phosphoadenylyl sulfate. ATP + Adenylyl sulfate <=> ADP + 3'-Phosphoadenylyl sulfate (R00509, EC 2.7.1.25). Catalysed by 3'-phosphoadenosine 5'-phosphosulfate synthase: LOAG_05620.
* 3'-Phosphoadenylyl sulfate => Adenylyl sulfate. 3'-Phosphoadenylyl sulfate + H2O <=> Adenylyl sulfate + Orthophosphate (R00508, EC 3.1.3.7). Catalysed by 3'(2'), 5'-bisphosphate nucleotidase: LOAG_05255; Golgi-resident PAP phosphatase: LOAG_08887.
* Sulfite => Sulfate. Sulfite + Oxygen + H2O <=> Sulfate + Hydrogen peroxide (R00533, EC 1.8.3.1). Catalysed by sulfite oxidase: LOAG_05754.
* S-Sulfanylglutathione => Sulfite. S-Sulfanylglutathione + Oxygen + H2O <=> Glutathione + Sulfite (R08678, EC 1.13.11.18). Catalysed by sulfur dioxygenase: LOAG_00527.
* Thiosulfate => Sulfite. Thiosulfate + Cyanide ion <=> Sulfite + Thiocyanate (R01931, EC 2.8.1.1). Catalysed by thiosulfate/3-mercaptopyruvate sulfurtransferase: LOAG_16344, LOAG_17110.

Name of this pathway: Sulfur metabolism - Loa loa (eye worm)
KEGG pathway loa00920
Class: Metabolism > Energy metabolism
